XMP biosynthesis via de novo pathway in Sulfitobacter donghicola DSW-25 = KCTC 12864 = JCM 14565

Class: Purine metabolism. Proteins placed by automatic annotation (unreviewed entries).

Sub-pathway: XMP from IMP
Step 1 of 1: IMP dehydrogenase (EC 1.1.1.205). Genes: guaB (DSW25_15345, A0A073IFD4)
  IMP + NAD(+) + H2O = XMP + NADH + H(+) [RHEA:11708]
